Organism: Lactuca sativa
Source: MapMan bin assignment (PLAZA 5.0)

Genes assigned to this bin (2):
- Lsat_1_v5_gn_1_9460
- Lsat_1_v5_gn_6_97280

MapMan bin: Protein homeostasis > ubiquitin-proteasome system > 26S proteasome > 20S core particle > beta-type components > component beta type-7
Identifier: 19.2.5.1.2.7
Parent bin: Protein homeostasis > ubiquitin-proteasome system > 26S proteasome > 20S core particle > beta-type components
